Ubiquinone biosynthesis in Jonesia denitrificans DSM 20603

Genome GCF_000024065.1 (Actinomycetota); 2 of 9 orthologous groups present.

- UbiA, 4-hydroxybenzoate polyprenyltransferase (COG0382; EC 2.5.1.39): JDEN_RS01685 (WP_015770637.1, 286 aa)
  an all-trans-polyprenyl diphosphate + 4-hydroxybenzoate = a 4-hydroxy-3-(all-trans-polyprenyl)benzoate + diphosphate
- UbiG, 2-polyprenyl-6-hydroxyphenol methylase (COG2227; EC 2.1.1.222): JDEN_RS04590 (WP_015771201.1, 222 aa), JDEN_RS06190 (WP_049754519.1, 281 aa)
  a 3-(all-trans-polyprenyl)benzene-1,2-diol + S-adenosyl-L-methionine = a 2-methoxy-6-(all-trans-polyprenyl)phenol + S-adenosyl-L-homocysteine + H(+)
Not found in this genome: UbiC (COG3161), UbiD (COG0043), UbiX (COG0163), UbiH (COG0654), AarF (COG0661), COQ7 (COG2941), COQ4 (COG5031)
